A KEGG organism pathway
Organism: Desulfoluna limicola (Prokaryotes > Bacteria > Thermodesulfobacteriota > Desulfoluna)
Projected from a reference pathway through KEGG orthologs, so not all of it need apply to this organism.

## Reactions
- 5-Carboxy-2-pentenoyl-CoA => (3S)-3-Hydroxyadipyl-CoA. 5-Carboxy-2-pentenoyl-CoA + H2O <=> (3S)-3-Hydroxyadipyl-CoA (R06942, EC 4.2.1.17). Catalysed by 3-hydroxyacyl-CoA dehydrogenase / enoyl-CoA hydratase / 3-hydroxybutyryl-CoA epimerase: fadJ_1 (DSLASN_16450), fadJ_2 (DSLASN_17170).
- (3S)-3-Hydroxyadipyl-CoA => 3-Oxoadipyl-CoA. (3S)-3-Hydroxyadipyl-CoA + NAD+ <=> 3-Oxoadipyl-CoA + NADH + H+ (R06941, EC 1.1.1.35). Catalysed by 3-hydroxyacyl-CoA dehydrogenase / enoyl-CoA hydratase / 3-hydroxybutyryl-CoA epimerase: fadJ_1, fadJ_2.

The pathway described above: Caprolactam degradation - Desulfoluna limicola
KEGG pathway dek00930
Class: Metabolism > Xenobiotics biodegradation and metabolism
